L-tryptophan biosynthesis in Marinobacterium lutimaris

Class: Amino-acid biosynthesis. Proteins placed by automatic annotation (unreviewed entries).

Sub-pathway: L-tryptophan from chorismate
Step 2 of 5: anthranilate phosphoribosyltransferase (EC 2.4.2.18). Genes: trpD (SAMN05444390_103472, A0A1H6CHU5)
  N-(5-phospho-beta-D-ribosyl)anthranilate + diphosphate = 5-phospho-alpha-D-ribose 1-diphosphate + anthranilate [RHEA:11768]
Step 3 of 5: phosphoribosylanthranilate isomerase (EC 5.3.1.24). Genes: trpF (SAMN05444390_101466, A0A1H5UT86)
  N-(5-phospho-beta-D-ribosyl)anthranilate = 1-(2-carboxyphenylamino)-1-deoxy-D-ribulose 5-phosphate [RHEA:21540]
Step 4 of 5: indole-3-glycerol-phosphate synthase (EC 4.1.1.48). Genes: trpC (SAMN05444390_103471, A0A1H6CGX9)
  1-(2-carboxyphenylamino)-1-deoxy-D-ribulose 5-phosphate + H(+) = (1S,2R)-1-C-(indol-3-yl)glycerol 3-phosphate + CO2 + H2O [RHEA:23476]
Step 5 of 5: tryptophan synthase (EC 4.2.1.20). Genes: trpB (SAMN05444390_1011241, A0A1H5X3C8), trpA (SAMN05444390_1011242, A0A1H5X3H2), trpB (SAMN05444390_107150, A0A1H6DLZ2)
  (1S,2R)-1-C-(indol-3-yl)glycerol 3-phosphate + L-serine = D-glyceraldehyde 3-phosphate + L-tryptophan + H2O [RHEA:10532]
